Organism: Arthrobacter yangruifuii. Proteins placed by automatic annotation (unreviewed entries).

Sub-pathway: phenylpyruvate from prephenate
Step 1 of 1: prephenate dehydratase (EC 4.2.1.51). Genes: pheA (GD627_00685, A0A5N6MU77)
  prephenate + H(+) = 3-phenylpyruvate + CO2 + H2O [RHEA:21648]

Pathway: L-phenylalanine biosynthesis (amino-acid biosynthesis) in Arthrobacter yangruifuii.
